Chorismate biosynthesis in Letharia columbiana

Class: Metabolic intermediate biosynthesis. Proteins placed by automatic annotation (unreviewed entries).

Sub-pathway: chorismate from D-erythrose 4-phosphate and phosphoenolpyruvate
Step 1 of 7: 3-deoxy-7-phosphoheptulonate synthase (EC 2.5.1.54). Genes: HO173_009819 (A0A8H6FNW2)
  D-erythrose 4-phosphate + phosphoenolpyruvate + H2O = 7-phospho-2-dehydro-3-deoxy-D-arabino-heptonate + phosphate [RHEA:14717]
Step 6 of 7: 3-phosphoshikimate 1-carboxyvinyltransferase (EC 2.5.1.19); 3-dehydroquinate synthase (EC 4.2.3.4); 3-dehydroquinate dehydratase (EC 4.2.1.10); shikimate dehydrogenase (NADP(+)) (EC 1.1.1.25); shikimate kinase (EC 2.7.1.71). Genes: HO173_006548 (A0A8H6L4K1)
  3-phosphoshikimate + phosphoenolpyruvate = 5-O-(1-carboxyvinyl)-3-phosphoshikimate + phosphate [RHEA:21256]
  7-phospho-2-dehydro-3-deoxy-D-arabino-heptonate = 3-dehydroquinate + phosphate [RHEA:21968]
  3-dehydroquinate = 3-dehydroshikimate + H2O [RHEA:21096]
  shikimate + NADP(+) = 3-dehydroshikimate + NADPH + H(+) [RHEA:17737]
  shikimate + ATP = 3-phosphoshikimate + ADP + H(+) [RHEA:13121]
Step 7 of 7: chorismate synthase (EC 4.2.3.5). Genes: HO173_010657 (A0A8H6FMA6)
  5-O-(1-carboxyvinyl)-3-phosphoshikimate = chorismate + phosphate [RHEA:21020]
